Alanine and aspartate metabolism in Parabacteroides sp D13
Subsystem of AGORA2 Parabacteroides sp D13, a genome-scale metabolic model of Parabacteroides sp D13, version 2.01. It holds 11 reactions and 20 genes.
Reactions are grouped by the subsystem they have in other AGORA2 strains.

1. D-alanine--D-alanine ligase (EC 6.3.2.4) (ALAALA)
   2 D-alanine + ATP => ADP + D-Alanyl-D-alanine + proton + hydrogenphosphate  (cytoplasm)
   Genes: 563193.3.peg.3642

2. L-alanine dehydrogenase (ALAD_L), EC 1.4.1.1
   L-alanine + Water + Nicotinamide adenine dinucleotide => proton + Nicotinamide adenine dinucleotide - reduced + Ammonium + Pyruvate  (cytoplasm)
   Genes: 563193.3.2584.peg or 563193.3.4199.peg

3. Alanine Racemase (ALAR), EC 5.1.1.1
   L-alanine <=> D-alanine  (cytoplasm)
   Genes: 563193.3.201.peg

4. Argininosuccinate Lyase (ARGSL), EC 4.3.2.1
   N(omega)-(L-Arginino)succinate <=> L-arginine + Fumarate  (cytoplasm)
   Genes: 563193.3.536_26.peg or 563193.3.583_25.peg

5. Argininosuccinate Synthase (ARGSS), EC 6.3.4.5
   L-aspartate + ATP + L-citrulline => AMP + N(omega)-(L-Arginino)succinate + proton + Diphosphate  (cytoplasm)
   Genes: 563193.3.4051_23.peg

6. Asparagine Synthase (Glutamine-Hydrolysing) (ASNS1), EC 6.3.5.4
   L-aspartate + ATP + L-glutamine + Water => AMP + L-asparagine + L-glutamate + proton + Diphosphate  (cytoplasm)
   Genes: 563193.3.3793_11.peg

7. L-Asparagine Amidohydrolase / Cyanoamino Acid Metabolism / Nitrogen Metabolism Ec:3.5.1.1 Ec:3.5.1.38 (r0127)
   L-asparagine + Water => L-aspartate + Ammonium  (cytoplasm)
   Genes: 563193.3.1183_16.peg

8. asparagine synthetase (ASNS2), EC 6.3.1.1
   L-aspartate + ATP + Ammonium => AMP + L-asparagine + proton + Diphosphate  (cytoplasm)
   Genes: 563193.3.561.peg

9. L-aspartate 4-carboxy-lyase (L-alanine-forming) (ASP4DC), EC 4.1.1.12
   L-aspartate + proton <=> L-alanine + Carbon dioxide  (cytoplasm)
   Genes: 563193.3.1805.peg

10. L-aspartase (ASPT), EC 4.3.1.1
   L-aspartate => Fumarate + Ammonium  (cytoplasm)
   Genes: 563193.3.peg.1346 or 563193.3.peg.3145 or 563193.3.peg.3870 or 563193.3.peg.723

11. Aspartate Transaminase (ASPTA), EC 2.6.1.1
   2-Oxoglutarate + L-aspartate <=> L-glutamate + Oxaloacetate  (cytoplasm)
   Genes: 563193.3.1979.peg or 563193.3.2192.peg or 563193.3.2249.peg or 563193.3.3140.peg or 563193.3.326.peg